IMP biosynthesis via salvage pathway in Blautia hydrogenotrophica DSM 10507

Class: Purine metabolism. Proteins placed by automatic annotation (unreviewed entries).

Sub-pathway: IMP from hypoxanthine
Step 1 of 1: hypoxanthine phosphoribosyltransferase (EC 2.4.2.8). Genes: RUMHYD_02057 (C0CMH4)
  IMP + diphosphate = hypoxanthine + 5-phospho-alpha-D-ribose 1-diphosphate [RHEA:17973]
  GMP + diphosphate = guanine + 5-phospho-alpha-D-ribose 1-diphosphate [RHEA:25424]
